Pyrimidine metabolism in Solemya velum gill symbiont WH
Subsystem of EMBL GEMs Solemya velum gill symbiont WH, a genome-scale metabolic model of Solemya velum gill symbiont WH. It holds 3 reactions and 1 gene.
The model file names no subsystems; reactions are grouped by the subsystem or pathway that their identifiers have in BiGG, VMH, KEGG or MetaCyc, so a group may be only a fragment of its pathway.

- CTP + H+ + H2O => Ammonium + UTP in the cytosol. DCTP deaminase (EC 3.5.4.13), encoded by dcd [WP_043115242_1].
- Cytosine + Alpha-D-Ribose 1-phosphate => Cytidine + Phosphate in the cytosol. Pyrimidine-nucleoside phosphorylase (cytosine) (EC 2.4.2.2), no gene assigned.
- Cytidine + ITP => CMP + H+ + IDP in the cytosol. ITP:cytidine 5'-phosphotransferase (EC 2.7.1.48), no gene assigned.